L-histidine biosynthesis in Dothistroma septosporum NZE10

Class: Amino-acid biosynthesis. Proteins placed by automatic annotation (unreviewed entries).

Sub-pathway: L-histidine from 5-phospho-alpha-D-ribose 1-diphosphate
Step 1 of 9: ATP phosphoribosyltransferase (EC 2.4.2.17). Genes: DOTSEDRAFT_75301 (M2WKU7)
  1-(5-phospho-beta-D-ribosyl)-ATP + diphosphate = 5-phospho-alpha-D-ribose 1-diphosphate + ATP [RHEA:18473]
Step 3 of 9: phosphoribosyl-AMP cyclohydrolase (EC 3.5.4.19); phosphoribosyl-ATP diphosphatase (EC 3.6.1.31); histidinol dehydrogenase (EC 1.1.1.23). Genes: DOTSEDRAFT_87182 (N1PT93)
  1-(5-phospho-beta-D-ribosyl)-5'-AMP + H2O = 1-(5-phospho-beta-D-ribosyl)-5-[(5-phospho-beta-D-ribosylamino)methylideneamino]imidazole-4-carboxamide [RHEA:20049]
  1-(5-phospho-beta-D-ribosyl)-ATP + H2O = 1-(5-phospho-beta-D-ribosyl)-5'-AMP + diphosphate + H(+) [RHEA:22828]
  L-histidinol + 2 NAD(+) + H2O = L-histidine + 2 NADH + 3 H(+) [RHEA:20641]
Step 4 of 9: 1-(5-phosphoribosyl)-5-[(5-phosphoribosylamino)methylideneamino]imidazole-4-carboxamide isomerase (EC 5.3.1.16). Genes: DOTSEDRAFT_173382 (M2YLX2)
  1-(5-phospho-beta-D-ribosyl)-5-[(5-phospho-beta-D-ribosylamino)methylideneamino]imidazole-4-carboxamide = 5-[(5-phospho-1-deoxy-D-ribulos-1-ylimino)methylamino]-1-(5-phospho-beta-D-ribosyl)imidazole-4-carboxamide [RHEA:15469]
Step 5 of 9: imidazole glycerol-phosphate synthase (EC 4.3.2.10); glutaminase (EC 3.5.1.2). Genes: DOTSEDRAFT_73211 (N1PIU3)
  5-[(5-phospho-1-deoxy-D-ribulos-1-ylimino)methylamino]-1-(5-phospho-beta-D-ribosyl)imidazole-4-carboxamide + L-glutamine = D-erythro-1-(imidazol-4-yl)glycerol 3-phosphate + 5-amino-1-(5-phospho-beta-D-ribosyl)imidazole-4-carboxamide + L-glutamate + H(+) [RHEA:24793]
  L-glutamine + H2O = L-glutamate + NH4(+) [RHEA:15889]
Step 6 of 9: imidazoleglycerol-phosphate dehydratase (EC 4.2.1.19). Genes: DOTSEDRAFT_75389 (M2Y361)
  D-erythro-1-(imidazol-4-yl)glycerol 3-phosphate = 3-(imidazol-4-yl)-2-oxopropyl phosphate + H2O [RHEA:11040]
Step 8 of 9: histidinol-phosphatase (EC 3.1.3.15). Genes: DOTSEDRAFT_75266 (M2XJA3)
  L-histidinol phosphate + H2O = L-histidinol + phosphate [RHEA:14465]
